Clusters of the STRING functional association network
Organism: Ralstonia insidiosa

Two-component regulatory system, and Signal transduction histidine kinase, dimerisation/phosphoacceptor domain: ACS15_0562, ACS15_0675, ACS15_0687, phoB, phoR, ACS15_1531, ACS15_1588, ACS15_1589, ACS15_1644, ACS15_1645, tcrA, ACS15_2031, ACS15_2316, ACS15_2318, ACS15_2319, ACS15_2320, ACS15_2747, ACS15_2950, ACS15_2951, ACS15_3090, ACS15_3294, ACS15_3295, ACS15_3440, ACS15_3441, ACS15_3442, ACS15_3661, ACS15_3662, ACS15_3734, ACS15_3735, ACS15_3885, ompR, ACS15_4107, ACS15_4264, ACS15_4265, ACS15_4320, ACS15_4721, ACS15_4929, ACS15_4930, ACS15_4950, rssB, ACS15_4976, ACS15_4977, ACS15_5074, ACS15_5217, ACS15_5313, ACS15_5314, ACS15_5560, ACS15_5561, ACS15_5609, ACS15_5610
Two-component regulatory system, and MltA-interacting MipA: ACS15_0675, ACS15_0687, phoB, phoR, ACS15_1531, ACS15_1588, ACS15_1589, ACS15_1644, ACS15_1645, tcrA, ACS15_2031, ACS15_2316, ACS15_2320, ACS15_2747, ACS15_2950, ACS15_2951, ACS15_3090, ACS15_3294, ACS15_3295, ACS15_3440, ACS15_3441, ACS15_3442, ACS15_3661, ACS15_3662, ACS15_3734, ACS15_3735, ACS15_3885, ompR, ACS15_4107, ACS15_4264, ACS15_4265, ACS15_4320, ACS15_4721, ACS15_4950, rssB, ACS15_4976, ACS15_4977, ACS15_5074, ACS15_5217, ACS15_5313, ACS15_5314, ACS15_5560, ACS15_5561, ACS15_5609, ACS15_5610
Two-component regulatory system: ACS15_0675, ACS15_0687, phoB, phoR, ACS15_1588, ACS15_1589, ACS15_1644, ACS15_1645, tcrA, ACS15_2031, ACS15_2316, ACS15_2320, ACS15_2950, ACS15_2951, ACS15_3090, ACS15_3294, ACS15_3295, ACS15_3661, ACS15_3662, ACS15_3734, ACS15_3735, ACS15_3885, ompR, ACS15_4107, ACS15_4264, ACS15_4265, ACS15_4320, ACS15_4721, ACS15_4950, rssB, ACS15_4976, ACS15_4977, ACS15_5074, ACS15_5217, ACS15_5313, ACS15_5314, ACS15_5560, ACS15_5561, ACS15_5609, ACS15_5610
Two-component regulatory system: ACS15_0675, ACS15_0687, phoB, phoR, ACS15_1588, ACS15_1589, ACS15_1644, ACS15_1645, tcrA, ACS15_2031, ACS15_2316, ACS15_2320, ACS15_2950, ACS15_2951, ACS15_3294, ACS15_3295, ACS15_3661, ACS15_3662, ACS15_3734, ACS15_3735, ACS15_3885, ompR, ACS15_4107, ACS15_4264, ACS15_4265, ACS15_4320, ACS15_4950, rssB, ACS15_4976, ACS15_4977, ACS15_5217, ACS15_5313, ACS15_5314, ACS15_5560, ACS15_5561
Two-component regulatory system: ACS15_0675, ACS15_0687, ACS15_1644, ACS15_1645, tcrA, ACS15_2031, ACS15_2316, ACS15_3294, ACS15_3295, ACS15_3661, ACS15_3662, ACS15_3734, ACS15_3735, ACS15_4264, ACS15_4265, ACS15_4320, ACS15_4950, rssB, ACS15_4976, ACS15_4977, ACS15_5217, ACS15_5313, ACS15_5314, ACS15_5560, ACS15_5561
Two-component regulatory system: ACS15_1644, ACS15_1645, tcrA, ACS15_2031, ACS15_2316, ACS15_3294, ACS15_3295, ACS15_3661, ACS15_3662, ACS15_3734, ACS15_3735, ACS15_4264, ACS15_4265, ACS15_4950, rssB, ACS15_5217, ACS15_5313, ACS15_5314, ACS15_5560, ACS15_5561
Two-component sensor kinase N-terminal, and OmpR/PhoB-type DNA-binding domain: ACS15_1644, ACS15_1645, ACS15_3294, ACS15_3295, ACS15_3734, ACS15_3735
Two-component regulatory system: ACS15_2316, ACS15_3661, ACS15_3662, ACS15_4950, rssB, ACS15_5217, ACS15_5313, ACS15_5314, ACS15_5560, ACS15_5561
Two-component regulatory system: ACS15_5217, ACS15_5313, ACS15_5314, ACS15_5560, ACS15_5561
Transcriptional regulatory protein, C terminal, and HAMP (Histidine kinases, Adenylyl cyclases, Methyl binding proteins, Phosphatases) domain: ACS15_0675, ACS15_0687, ACS15_4320, ACS15_4976, ACS15_4977
Transcriptional regulatory protein, C terminal, and Phosphoprotein phosphatase activity: phoB, phoR, ACS15_2320, ACS15_2950, ACS15_2951, ACS15_3885
Transcriptional regulatory protein, C terminal: ACS15_3090, ACS15_4721, ACS15_5074, ACS15_5609, ACS15_5610
Armadillo-type fold, and Glucosyltransferase activity: ACS15_1954, ACS15_2328, efp, ACS15_3533, ACS15_3536
Mixed, incl. Transcription regulator HTH-like, and Unfolded protein binding: ACS15_4132, ACS15_4133, ACS15_4134, ACS15_4135, ACS15_4136, ACS15_4137
Transcription regulator LuxR, C-terminal, and Histidine kinase: ACS15_0211, ACS15_0214, ACS15_1234, ACS15_1236, ACS15_1426, ACS15_2183, ACS15_2193, ACS15_2746, ACS15_3456, ACS15_3519, ACS15_3526, ACS15_3719, ACS15_3881, ACS15_3882, ACS15_4586, ACS15_4587, ACS15_5118, ACS15_5146, ACS15_5246
Transcription regulator LuxR, C-terminal, and Histidine kinase: ACS15_0211, ACS15_0214, ACS15_1234, ACS15_1236, ACS15_2183, ACS15_2193, ACS15_2746, ACS15_3719, ACS15_4586, ACS15_4587, ACS15_5118, ACS15_5246
Histidine kinase, and Transcription regulator LuxR, C-terminal: ACS15_0211, ACS15_0214, ACS15_1234, ACS15_2746, ACS15_5246
Mixed, incl. P-type ion transporter activity, and PucR C-terminal helix-turn-helix domain: ACS15_3471, ACS15_3708, ACS15_3709, ACS15_3710, kdpA, ACS15_3712, kdpB, kdpC, ACS15_3715, ACS15_3856, ACS15_3857, ACS15_3858, ACS15_3859, ACS15_3860, ACS15_4270, kdpA-2
P-type ion transporter activity, and Conserved hypothetical protein CHP02001: ACS15_3471, ACS15_3708, ACS15_3709, ACS15_3710, kdpA, ACS15_3712, kdpB, kdpC, ACS15_3715, kdpA-2
P-type ion transporter activity: kdpA, ACS15_3712, kdpB, kdpC, kdpA-2
Mixed, incl. PucR C-terminal helix-turn-helix domain, and SOS response: ACS15_3856, ACS15_3857, ACS15_3858, ACS15_3859, ACS15_3860, ACS15_4270
Mixed, incl. Unfolded protein binding, and Protein catabolic process: groS, groL, ACS15_1414, ACS15_1536, clpP, clpX, lon, clpB, ACS15_2269, htpG, clpA, clpS, ACS15_2879, dnaJ, dnaK, grpE, ACS15_2888, hrcA, ACS15_2937, ACS15_2961, ACS15_3698, hslV, hslU, ACS15_4260, ACS15_4583, ACS15_4584, ACS15_4585, ACS15_4838, ACS15_4839, ACS15_5238, ACS15_5417
Mixed, incl. Type II secretion system (T2SS), protein F, and Flp/Fap pilin component: ACS15_0711, ACS15_0718, ACS15_0719, ACS15_0720, ACS15_0721, ACS15_0722, ACS15_0723, ACS15_0724, ACS15_0725, ACS15_0726, ACS15_0727, ACS15_0728, ACS15_0729, ACS15_4186, ACS15_4187, ACS15_4188, ACS15_4189, ACS15_4190, ACS15_4191, ACS15_4192, ACS15_4193, ACS15_4194, ACS15_4195, ACS15_4196, ACS15_4197, ACS15_4198, ACS15_4199, ACS15_4200
Mixed, incl. Type II secretion system (T2SS), protein F, and Pilus formation protein, N-terminal: ACS15_0711, ACS15_0719, ACS15_0720, ACS15_0721, ACS15_0722, ACS15_0724, ACS15_0725, ACS15_0726, ACS15_0729, ACS15_4187, ACS15_4188, ACS15_4189, ACS15_4190, ACS15_4191, ACS15_4192, ACS15_4193, ACS15_4194, ACS15_4195, ACS15_4196, ACS15_4197, ACS15_4198, ACS15_4199, ACS15_4200
Mixed, incl. Type II secretion system (T2SS), protein F, and Pilus formation protein, N-terminal: ACS15_0711, ACS15_0719, ACS15_0720, ACS15_0721, ACS15_0722, ACS15_0724, ACS15_0725, ACS15_0726, ACS15_4189, ACS15_4190, ACS15_4191, ACS15_4192, ACS15_4193, ACS15_4194, ACS15_4195, ACS15_4196, ACS15_4197, ACS15_4198
Mixed, incl. Type II secretion system (T2SS), protein F, and Pilus formation protein, N-terminal: ACS15_4189, ACS15_4190, ACS15_4191, ACS15_4192, ACS15_4193, ACS15_4194, ACS15_4195, ACS15_4196, ACS15_4197, ACS15_4198
Type II secretion system (T2SS), protein F, and Pilus formation protein, N-terminal: ACS15_4190, ACS15_4191, ACS15_4192, ACS15_4194, ACS15_4195
Unfolded protein binding, and Proteolysis involved in protein catabolic process: groS, groL, ACS15_1536, clpP, clpX, lon, clpB, ACS15_2269, htpG, ACS15_2879, dnaJ, dnaK, grpE, ACS15_2888, hrcA, ACS15_2937, ACS15_2961, ACS15_3698, hslV, hslU, ACS15_4260, ACS15_4838, ACS15_4839, ACS15_5238, ACS15_5417
Mixed, incl. Type II secretion system protein GspF domain, and AAA domain: ACS15_0719, ACS15_0720, ACS15_0721, ACS15_0722, ACS15_0724, ACS15_0725
ATP-dependent protein folding chaperone, and Stress response: groS, groL, clpP, clpX, lon, htpG, ACS15_2879, dnaJ, dnaK, grpE, hrcA, ACS15_2961, ACS15_3698, hslV, hslU, ACS15_4260, ACS15_5238, ACS15_5417
Mixed, incl. Phosphate ion transport, and Regulation of nitrogen utilization: ACS15_0129, ACS15_0304, ACS15_0305, amt, ACS15_1291, pstC, pstA, pstB, phoU, glnD, ntrC, ACS15_2112, glnA, glnB, glnE, ACS15_3608, ACS15_4937, ACS15_4997, ACS15_4998, ACS15_4999, ACS15_5000, ACS15_5001
Phosphate ion transport: ACS15_1291, pstC, pstA, pstB, phoU, ACS15_3608, ACS15_4997, ACS15_4998, ACS15_4999, ACS15_5000, ACS15_5001
Phosphate transport: ACS15_1291, pstC, pstA, pstB, ACS15_3608, ACS15_4999
Unfolded protein binding, and HslUV protease complex: groS, groL, htpG, ACS15_2879, dnaJ, dnaK, grpE, hslV, hslU, ACS15_4260, ACS15_5238, ACS15_5417
Mixed, incl. Regulation of nitrogen utilization, and Ammonium/urea transporter: ACS15_0129, ACS15_0304, ACS15_0305, amt, glnD, ntrC, ACS15_2112, glnA, glnB, glnE, ACS15_4937
Regulation of nitrogen utilization, and Ammonium/urea transporter: ACS15_0129, glnD, glnA, glnB, glnE, ACS15_4937
HslUV protease complex, and ATPase regulator activity: groS, groL, grpE, hslV, hslU
Mixed, incl. Pilus organization, and Pilus: ACS15_0593, ACS15_0594, ACS15_0597, ACS15_0819, ACS15_0820, ACS15_0821, ACS15_0822, ACS15_0823, pilV, ACS15_0825, ACS15_0826, ACS15_0827, ACS15_0828, ACS15_0829, ACS15_0830, ACS15_1380, ACS15_1862, ACS15_1863, ACS15_1864, ACS15_1865, ACS15_1866, ACS15_1867, ACS15_1868, ACS15_1869, ACS15_1870, ACS15_1871, ACS15_1872, ACS15_1873, ACS15_2929, ACS15_2930, pilB, ACS15_3124, ACS15_3125, pilQ, ACS15_3333, ACS15_3334, ACS15_3335, ACS15_3336, gspE, ACS15_3503, ACS15_3824, ACS15_4846, ACS15_4847, ACS15_4848, ACS15_4992, ACS15_5538, ACS15_5539, ACS15_5540, ACS15_5541, ACS15_5542, ACS15_5543, ACS15_5544
Mixed, incl. Pilus organization, and Pilus: ACS15_0593, ACS15_0594, ACS15_0597, ACS15_0819, ACS15_0820, ACS15_0821, ACS15_0822, ACS15_0823, pilV, ACS15_0825, ACS15_0826, ACS15_0827, ACS15_0828, ACS15_0829, ACS15_0830, ACS15_2929, ACS15_2930, pilB, ACS15_3124, ACS15_3125, pilQ, ACS15_3333, ACS15_3334, ACS15_3335, ACS15_3336, gspE, ACS15_3503, ACS15_3824, ACS15_4992, ACS15_5538, ACS15_5539, ACS15_5540, ACS15_5541, ACS15_5542, ACS15_5543, ACS15_5544
Pilus organization, and Pilus: ACS15_0593, ACS15_0594, ACS15_0597, ACS15_0819, ACS15_0820, ACS15_0821, ACS15_0822, ACS15_0823, pilV, ACS15_0825, ACS15_0826, ACS15_0827, ACS15_0828, ACS15_0829, ACS15_0830, ACS15_2929, ACS15_2930, pilB, ACS15_3124, ACS15_3125, pilQ, ACS15_3333, ACS15_3334, ACS15_3335, ACS15_3336, gspE, ACS15_3503, ACS15_3824, ACS15_4992
